Lipoic acid metabolism - Lacunisphaera limnophila
KEGG pathway obg00785
Organism: Lacunisphaera limnophila (Prokaryotes > Bacteria > Verrucomicrobiota > Lacunisphaera)
Genes are placed on KEGG's reference pathway by orthology. The organism may not use every step.
Class: Metabolism > Metabolism of cofactors and vitamins

[Glycine cleavage system (module M00621, complete in this genome)]
1) Glycine + Lipoylprotein <=> [Protein]-S8-aminomethyldihydrolipoyllysine + CO2 (R03425, EC 1.4.4.2). Catalysed by glycine cleavage system P protein (glycine dehydrogenase): gcvP (Verru16b_00653).
2) [Protein]-S8-aminomethyldihydrolipoyllysine + Tetrahydrofolate <=> Dihydrolipoylprotein + 5,10-Methylenetetrahydrofolate + Ammonia (R04125, EC 2.1.2.10). Catalysed by glycine cleavage system T protein (aminomethyltransferase): gcvT (Verru16b_02662).
3) Dihydrolipoylprotein <=> Lipoylprotein. Dihydrolipoylprotein + NAD+ <=> Lipoylprotein + NADH + H+ (R03815, EC 1.8.1.4). Catalysed by dihydrolipoyl dehydrogenase: lpd_1 (Verru16b_02250), lpd_2 (Verru16b_02356).
4) From the substrate of step 2: Glycine + Tetrahydrofolate => Ammonia + 5,10-Methylenetetrahydrofolate. Glycine + Tetrahydrofolate + NAD+ <=> 5,10-Methylenetetrahydrofolate + Ammonia + CO2 + NADH + H+ (R01221, EC 1.4.1.27). Catalysed by glycine cleavage system P protein (glycine dehydrogenase): gcvP; dihydrolipoyl dehydrogenase: lpd_1, lpd_2; glycine cleavage system T protein (aminomethyltransferase): gcvT; glycine cleavage system H protein: gcvH (Verru16b_02663).

[Pyruvate oxidation, pyruvate => acetyl-CoA (module M00307, complete in this genome)]
1) Pyruvate + Thiamin diphosphate => 2-(alpha-Hydroxyethyl)thiamine diphosphate. Pyruvate + Thiamin diphosphate <=> 2-(alpha-Hydroxyethyl)thiamine diphosphate + CO2 (R00014, EC 1.2.4.1). Catalysed by pyruvate dehydrogenase E1 component subunit alpha: acoA (Verru16b_02642); pyruvate dehydrogenase E1 component subunit beta: pdhB (Verru16b_02641).
2) 2-(alpha-Hydroxyethyl)thiamine diphosphate + Enzyme N6-(lipoyl)lysine <=> [Dihydrolipoyllysine-residue acetyltransferase] S-acetyldihydrolipoyllysine + Thiamin diphosphate (R03270, EC 1.2.4.1). Catalysed by pyruvate dehydrogenase E1 component subunit alpha: acoA; pyruvate dehydrogenase E1 component subunit beta: pdhB.
3) [Dihydrolipoyllysine-residue acetyltransferase] S-acetyldihydrolipoyllysine => Acetyl-CoA + Enzyme N6-(dihydrolipoyl)lysine. Reaction R02569. No gene is listed for this step.
  Alternative to steps 1-3: Pyruvate => Acetyl-CoA. Pyruvate + CoA + NAD+ <=> Acetyl-CoA + CO2 + NADH + H+ (R00209, EC 1.2.1.104). Catalysed by pyruvate dehydrogenase E1 component subunit alpha: acoA; pyruvate dehydrogenase E1 component subunit beta: pdhB; dihydrolipoyl dehydrogenase: lpd_1, lpd_2. Alternatively: 2 Reduced ferredoxin + Acetyl-CoA + CO2 + 2 H+ <=> 2 Oxidized ferredoxin + Pyruvate + CoA (R01196, EC 1.2.7.1). Catalysed by pyruvate-ferredoxin/flavodoxin oxidoreductase: nifJ (Verru16b_00599). Alternatively: Pyruvate + CoA + Oxidized flavodoxin <=> Acetyl-CoA + CO2 + Reduced flavodoxin (R10866, EC 1.2.8.1). Catalysed by pyruvate-ferredoxin/flavodoxin oxidoreductase: nifJ.
4) Enzyme N6-(dihydrolipoyl)lysine <=> Enzyme N6-(lipoyl)lysine. Enzyme N6-(dihydrolipoyl)lysine + NAD+ <=> Enzyme N6-(lipoyl)lysine + NADH + H+ (R07618, EC 1.8.1.4). Catalysed by dihydrolipoyl dehydrogenase: lpd_1, lpd_2.

[Lipoic acid biosynthesis, plants and bacteria, octanoyl-ACP => dihydrolipoyl-E2/H (module M00881, partly present)]
1) Octanoyl-[acp] => [Lipoyl-carrier protein E2]-N6-octanoyl-L-lysine. Reaction R12427. No gene is listed for this step.
2) [Lipoyl-carrier protein E2]-N6-octanoyl-L-lysine => Enzyme N6-(dihydrolipoyl)lysine. [Lipoyl-carrier protein E2]-N6-octanoyl-L-lysine + [Fe-S] cluster scaffold protein carrying a [4Fe-4S]2+ cluster + 2 S-Adenosyl-L-methionine + 2 Reduced [2Fe-2S] ferredoxin + 8 H+ <=> Enzyme N6-(dihydrolipoyl)lysine + [Fe-S] cluster scaffold protein + 2 Hydrogen sulfide + 4 Fe2+ + 2 L-Methionine + 2 5'-Deoxyadenosine + 2 Oxidized [2Fe-2S] ferredoxin (R12423, EC 2.8.1.8). Catalysed by lipoyl synthase: lipA (Verru16b_00069).
3) From the substrate of step 1: Octanoyl-[acp] => [Glycine cleavage system H]-N6-octanoyl-L-lysine. Octanoyl-[acp] + Glycine cleavage system H <=> [Glycine cleavage system H]-N6-octanoyl-L-lysine + Acyl-carrier protein (R12428, EC 2.3.1.181). Catalysed by lipoyl(octanoyl) transferase: lipM (Verru16b_01074).
4) [Glycine cleavage system H]-N6-octanoyl-L-lysine => Dihydrolipoylprotein. [Glycine cleavage system H]-N6-octanoyl-L-lysine + [Fe-S] cluster scaffold protein carrying a [4Fe-4S]2+ cluster + 2 S-Adenosyl-L-methionine + 2 Reduced [2Fe-2S] ferredoxin + 8 H+ <=> Dihydrolipoylprotein + [Fe-S] cluster scaffold protein + 2 Hydrogen sulfide + 4 Fe2+ + 2 L-Methionine + 2 5'-Deoxyadenosine + 2 Oxidized [2Fe-2S] ferredoxin (R12424, EC 2.8.1.8). Catalysed by lipoyl synthase: lipA.

[Further reactions]
  2-Oxoglutarate + Thiamin diphosphate => 3-Carboxy-1-hydroxypropyl-ThPP. 2-Oxoglutarate + Thiamin diphosphate <=> 3-Carboxy-1-hydroxypropyl-ThPP + CO2 (R00621, EC 1.2.4.2). Catalysed by 2-oxoglutarate dehydrogenase E1 component: sucA (Verru16b_02358).
  3-Carboxy-1-hydroxypropyl-ThPP + Enzyme N6-(lipoyl)lysine <=> [Dihydrolipoyllysine-residue succinyltransferase] S-succinyldihydrolipoyllysine + Thiamin diphosphate (R03316, EC 1.2.4.2). Catalysed by 2-oxoglutarate dehydrogenase E1 component: sucA.
  Links Thiamin diphosphate + 3-Methyl-2-oxobutanoic acid and 2-Methyl-1-hydroxypropyl-ThPP. 3-Methyl-2-oxobutanoic acid + Thiamin diphosphate <=> 2-Methyl-1-hydroxypropyl-ThPP + CO2 (R07599, EC 1.2.4.4). Catalysed by 2-oxoisovalerate dehydrogenase E1 component: bfmBAB (Verru16b_01586).
  Links 2-Methyl-1-hydroxypropyl-ThPP + Enzyme N6-(lipoyl)lysine and Thiamin diphosphate + [Dihydrolipoyllysine-residue (2-methylpropanoyl)transferase] S-(2-methylpropanoyl)dihydrolipoyllysine. 2-Methyl-1-hydroxypropyl-ThPP + Enzyme N6-(lipoyl)lysine <=> [Dihydrolipoyllysine-residue (2-methylpropanoyl)transferase] S-(2-methylpropanoyl)dihydrolipoyllysine + Thiamin diphosphate (R07600, EC 1.2.4.4). Catalysed by 2-oxoisovalerate dehydrogenase E1 component: bfmBAB.
  Links Thiamin diphosphate + 4-Methyl-2-oxopentanoate and 3-Methyl-1-hydroxybutyl-ThPP. 4-Methyl-2-oxopentanoate + Thiamin diphosphate <=> 3-Methyl-1-hydroxybutyl-ThPP + CO2 (R07601, EC 1.2.4.4). Catalysed by 2-oxoisovalerate dehydrogenase E1 component: bfmBAB.
  Links 3-Methyl-1-hydroxybutyl-ThPP + Enzyme N6-(lipoyl)lysine and Thiamin diphosphate + [Dihydrolipoyllysine-residue (2-methylpropanoyl)transferase] S-(3-methylbutanoyl)dihydrolipoyllysine. 3-Methyl-1-hydroxybutyl-ThPP + Enzyme N6-(lipoyl)lysine <=> [Dihydrolipoyllysine-residue (2-methylpropanoyl)transferase] S-(3-methylbutanoyl)dihydrolipoyllysine + Thiamin diphosphate (R07602, EC 1.2.4.4). Catalysed by 2-oxoisovalerate dehydrogenase E1 component: bfmBAB.
  Links Thiamin diphosphate + (S)-3-Methyl-2-oxopentanoic acid and 2-Methyl-1-hydroxybutyl-ThPP. (S)-3-Methyl-2-oxopentanoic acid + Thiamin diphosphate <=> 2-Methyl-1-hydroxybutyl-ThPP + CO2 (R07603, EC 1.2.4.4). Catalysed by 2-oxoisovalerate dehydrogenase E1 component: bfmBAB.
  Links 2-Methyl-1-hydroxybutyl-ThPP + Enzyme N6-(lipoyl)lysine and Thiamin diphosphate + [Dihydrolipoyllysine-residue (2-methylpropanoyl)transferase] S-(2-methylbutanoyl)dihydrolipoyllysine. 2-Methyl-1-hydroxybutyl-ThPP + Enzyme N6-(lipoyl)lysine <=> [Dihydrolipoyllysine-residue (2-methylpropanoyl)transferase] S-(2-methylbutanoyl)dihydrolipoyllysine + Thiamin diphosphate (R07604, EC 1.2.4.4). Catalysed by 2-oxoisovalerate dehydrogenase E1 component: bfmBAB.
  [Dihydrolipoyllysine-residue succinyltransferase] S-glutaryldihydrolipoyllysine => Enzyme N6-(dihydrolipoyl)lysine + Glutaryl-CoA. Glutaryl-CoA + Enzyme N6-(dihydrolipoyl)lysine <=> CoA + [Dihydrolipoyllysine-residue succinyltransferase] S-glutaryldihydrolipoyllysine (R02571, EC 2.3.1.61). Catalysed by 2-oxoglutarate dehydrogenase E2 component (dihydrolipoamide succinyltransferase): sucB (Verru16b_02357).
  [Dihydrolipoyllysine-residue succinyltransferase] S-succinyldihydrolipoyllysine => Succinyl-CoA + Enzyme N6-(dihydrolipoyl)lysine. Succinyl-CoA + Enzyme N6-(dihydrolipoyl)lysine <=> CoA + [Dihydrolipoyllysine-residue succinyltransferase] S-succinyldihydrolipoyllysine (R02570, EC 2.3.1.61). Catalysed by 2-oxoglutarate dehydrogenase E2 component (dihydrolipoamide succinyltransferase): sucB.

[Modules complete in this genome]
  Glycine cleavage system (M00621)
  Pyruvate oxidation, pyruvate => acetyl-CoA (M00307)
